# Cellular respiration > oxidative phosphorylation > cytochrome c oxidase complex > core components > component COX5b

Organism: Carica papaya
Source: MapMan bin assignment (PLAZA 5.0)

Genes assigned to this bin (1):
- Cpa.g.sc10.219

Identifier: 2.4.5.1.4
Parent bin: Cellular respiration > oxidative phosphorylation > cytochrome c oxidase complex > core components
